shisonin biosynthesis

Organism: Zea mays M37W
Source: MaizeGDB_E2P2_M37W E2P2 pathway table (computationally predicted pathway/genome database)

Reaction steps:
1. (E)-4-coumaroyl-CoA + cyanidin-3-O-β-D-glucoside => cyanidin 3-(p-coumaroyl)-glucoside + coenzyme A (EC 2.3.1.215; RXN-8204)
   enzyme: anthocyanidin 3-O-glucoside 6''-O-acyltransferase, encoded by Zm00032ab281950
2. UDP-α-D-glucose + cyanidin 3-(p-coumaroyl)-glucoside => shisonin + UDP (EC 2.4.1; RXN-8205)
   no enzyme is linked to this step in the database
3. cyanidin-3-O-β-D-glucoside + UDP-α-D-glucose => cyanidin 3,5-di-O-β-D-glucoside + UDP (EC 2.4.1.298; RXN-8169)
   enzyme: anthocyanidin 3-O-glucoside 5-O-glucosyltransferase, encoded by Zm00032ab203170, Zm00032ab402360
4. (E)-4-coumaroyl-CoA + cyanidin 3,5-di-O-β-D-glucoside => shisonin + coenzyme A (EC 2.3.1; RXN-8170)
   no enzyme is linked to this step in the database
5. shisonin + malonyl-CoA => malonylshisonin + coenzyme A (EC 2.3.1.172; RXN-8171)
   no enzyme is linked to this step in the database
   follows step 2

Genes (3): Zm00032ab281950, Zm00032ab203170, Zm00032ab402360

Identifier: PWY-5284
Pathway class: Anthocyanin Biosynthesis
Expected taxonomic range: Magnoliopsida
Expected taxonomic range: Magnoliopsida
References: PMID 10066805, 11130659, 11809447, 12590125, 10845463, 12578391

Summary (from the reference record of this pathway):
General background: Acetylated anthocyanins have been identified in a wide variety of flowering plants contributing to the coloration of flowers [PMID 10066805] [PMID 10845463], UV protection and defense [PMID 11130659]. It has been found that anthocyanins exposed to UV irradiation are quite stable in neutral aqueous solutions supporting their biological role in blooming tissues under solar radiation. However, a change in pH or a decreasing number of molecular associations (e.g. acylation) causes the isomerization of the usually predominant E-isomers into their Z-configured counterparts which may affect their further conversion in the pathway. The color-stabilizing effect of acetylated anthocyanins has been investigated with regard to their possible usage as food colorants. Moreover, in dye-sensitized solar cells shisonin has been used as a coating pigment that contributes to light energy harvesting. Shisonin (this pathway), a mono-malonylated anthocyanin, has been found in high amounts in Labiatae. Together with the bi-malonylated anthocyanin salvianin (salvianin biosynthesis) shisonin constitutes a major flower pigment in that genus [PMID 11809447]. Both anthocyanins occur predominantly in different species, i.e. shisonin in Perilla [PMID 12590125] and salvianin in Salvia and share key enzymatic steps of their respective biosyntheses comprising glucosylation and aromatic and aliphatic acylation. About the pathway: Cyanidin 3-O-β-D-glucoside represents the starting compound that is 5-O-glucosylated [PMID 10066805] to yield cyanidin-3,5-diglucoside. The formation of shisonin, the precursor for the aliphatic acylation with malonyl-CoA to form malonylshisonin is carried out via 3-aromatic acylation with p-coumaric acid [PMID 10845463]. The exact biosynthetic route towards shisonin is still a matter of debate and the succession of 5-O-glucosylation and 3-O-acylation remains to be demonstrated. However, it has been experimentally verified that the involved enzymes, i.e. anthocyanin 5-O-glucosidase and anthocyanidin 3-aromatic acyltransferase, accept the various intermediates in both branches [PMID 10066805] Both enzymes, the 3-aromatic acyltransferase and the anthocyanin-5-O-glucoside-6'''-O-malonyltransferase [PMID 12578391] that produces malonylshisonin express high affinities towards both pelargonidin (salvianin biosynthesis) and cyanidin (shisonin biosynthesis) derived anthocyanidin intermediates forming the corresponding aromatic and aliphatic acylated compounds. Interestingly, metabolic profiling of two chemo-varietal forms of Perilla, a green and a red form, revealed that only the red form accumulates malonylshisonin. The occurrence of other primary and secondary metabolites had not been influenced indicating that specific genes encoding anthocyanin biosynthesis and regulatory proteins such as Myb and bHLH transcribtion factors account for the difference in anthocyanin production between those two anthocyanin-chemotypes of Perilla [PMID 12590125].
